Protein lipoylation via endogenous pathway in Camellia sinensis

Class: Protein modification. Proteins placed by automatic annotation (unreviewed entries).

Sub-pathway: protein N(6)-(lipoyl)lysine from octanoyl-[acyl-carrier-protein]
Step 2 of 2: lipoyl synthase (EC 2.8.1.8). Genes: LIP1 (HYC85_014331, A0A7J7H949), LIP1P (HYC85_003316, A0A7J7IC08)
  [[Fe-S] cluster scaffold protein carrying a second [4Fe-4S](2+) cluster] + N(6)-octanoyl-L-lysyl-[protein] + 2 oxidized [2Fe-2S]-[ferredoxin] + 2 S-adenosyl-L-methionine + 4 H(+) = [[Fe-S] cluster scaffold protein] + N(6)-[(R)-dihydrolipoyl]-L-lysyl-[protein] + 4 Fe(3+) + 2 hydrogen sulfide + 2 5'-deoxyadenosine + 2 L-methionine + 2 reduced [2Fe-2S]-[ferredoxin] [RHEA:16585]

Not placed at a step:
Other members. Genes: HYC85_024689 (A0A7J7G8U5), HYC85_021922 (A0A7J7GKJ0)
